One subsystem of Chlorella Ohadii GEM (fayazsoleymani/c_ohadii_GEM), a genome-scale metabolic model of Chlorella ohadii: 12 reactions and 15 genes.
The model file names no subsystems; reactions are grouped by the subsystem or pathway that their identifiers have in BiGG, VMH, KEGG or MetaCyc, so a group may be only a fragment of its pathway.

1. pyrazinamidase, EC 3.5.1.4
   pyrazinamide [cytoplasm] + H2O [cytoplasm] + 4.4276e-06 prot_KAI7842175.1 [0] -> ammonium [cytoplasm] + pyrazine-2-carboxylate [cytoplasm]
   Genes: KAI7839868.1

2. S-fenclorimyl-L-cysteine beta-lyase, EC 4.4.1.13
   S-fenclorimyl-L-cysteine + H2O -> ammonium + 6-chloro-2-phenyl-4-sulfanylpyrimidine + pyruvate  (cytoplasm)
   Genes: KAI7845889.1

3. glycolate oxidase, EC 1.1.3.15
   oxygen [thylakoidPlastid] + glycolate [thylakoidPlastid] + 1.39844e-05 prot_KAI7838506.1 [0] -> glyoxylate [thylakoidPlastid] + hydrogen peroxide [thylakoidPlastid]
   Genes: KAI7837439.1

4. methylthioalkylmalate dehydrogenase, EC 1.1.1.85
   NAD+ [mitochondrion] + 3-[(4'-methylsulfanyl)butyl]malate [mitochondrion] + 9.54786e-06 prot_KAI7837968.1 [0] -> CO2 [mitochondrion] + NADH [mitochondrion] + 7-(methylsulfanyl)-2-oxoheptanoate [mitochondrion]
   Genes: KAI7839151.1

5. ribulose bisphosphate oxygenase
   D-ribulose-1,5-bisphosphate [chloroplast] + oxygen [chloroplast] + 8.38742e-06 prot_KAI7844182.1 [0] -> 2-phosphoglycolate [chloroplast] + 2 H+ [chloroplast] + 3-phospho-D-glycerate [chloroplast]
   Genes: KAI7837191.1

6. phosphoglycolate phosphatase;2-phosphoglycerate phosphatase, EC 3.1.3.18
   2-phosphoglycolate [chloroplast] + H2O [chloroplast] -> pmet_GPH-RXN [0]
   Genes: KAI7841124.1 or KAI7844167.1

7. lanosterol synthase;2,3-oxidosqualene-lanosterol cyclase, EC 5.4.99.7
   (3S)-2,3-epoxy-2,3-dihydrosqualene [endoplasmicReticulum] + 0.000241694 prot_KAI7839845.1 [0] -> lanosterol [endoplasmicReticulum]
   Genes: KAI7837939.1

8. tRXN_2-KETO-ISOVALERATE_ch_mi
   3-methyl-2-oxobutanoate [chloroplast] -> 3-methyl-2-oxobutanoate [mitochondrion]

9. tRXN_UMP_mi_cy
   UMP [mitochondrion] -> UMP [cytoplasm]

10. aspartate-semialdehyde dehydrogenase;aspartate semialdehyde dehydrogenase;aspartate-beta-semialdehyde dehydrogenase, EC 1.2.1.11
   H+ + NADPH + L-aspartyl-4-phosphate -> phosphate + NADP+ + L-aspartate 4-semialdehyde  (mitochondrion)
   Genes: KAI7841084.1

11. tRXN_ANTHRANILATE_ch_cy
   Anthranilate [chloroplast] -> anthranilate [cytoplasm] Closed in the default model.

12. Decanoyl-[acyl-carrier protein]:malonyl-[acyl-carrier-protein] C-acyltransferase (decarboxylating)
   Malonyl-[acyl-carrier protein] + Decanoyl-ACP -> Acyl-carrier protein + CO2 + 3-oxododecanoyl-acp  (cytoplasm)
   Genes: (KAI7835373.1 and KAI7839836.1 and KAI7841988.1) or KAI7838733.1 or KAI7836640.1 or KAI7844434.1 Closed in the default model.

Genes: KAI7841124.1, KAI7844167.1, KAI7839868.1, KAI7845889.1, KAI7837439.1, KAI7839151.1, KAI7837191.1, KAI7837939.1, KAI7841084.1, KAI7835373.1, KAI7839836.1, KAI7841988.1, KAI7838733.1, KAI7836640.1, KAI7844434.1

Subsystem: photorespiration